Terpenoid backbone biosynthesis - Escherichia sp. E4742
KEGG pathway esz00900
Organism: Escherichia sp. E4742 (Prokaryotes > Bacteria > Enterobacteria > Escherichia)
The steps and any description are KEGG's general ones. This genome's genes are matched to them by orthology.
Class: Metabolism > Metabolism of terpenoids and polyketides

## C5 isoprenoid biosynthesis, non-mevalonate pathway (module M00096, complete in this genome)
1) D-Glyceraldehyde 3-phosphate + Pyruvate <=> 1-Deoxy-D-xylulose 5-phosphate. Pyruvate + D-Glyceraldehyde 3-phosphate <=> 1-Deoxy-D-xylulose 5-phosphate + CO2 (R05636, EC 2.2.1.7). Catalysed by 1-deoxy-D-xylulose-5-phosphate synthase: FEM44_16640.
2) 1-Deoxy-D-xylulose 5-phosphate => 2-C-Methyl-D-erythritol 4-phosphate. 2-C-Methyl-D-erythritol 4-phosphate + NADP+ <=> 1-Deoxy-D-xylulose 5-phosphate + NADPH + H+ (R05688, EC 1.1.1.267). Catalysed by 1-deoxy-D-xylulose-5-phosphate reductoisomerase: ispC (FEM44_15345).
3) 2-C-Methyl-D-erythritol 4-phosphate => 4-(Cytidine 5'-diphospho)-2-C-methyl-D-erythritol. 2-C-Methyl-D-erythritol 4-phosphate + CTP <=> 4-(Cytidine 5'-diphospho)-2-C-methyl-D-erythritol + Diphosphate (R05633, EC 2.7.7.60). Catalysed by 2-C-methyl-D-erythritol 4-phosphate cytidylyltransferase: ispD (FEM44_03625).
4) 4-(Cytidine 5'-diphospho)-2-C-methyl-D-erythritol => 2-Phospho-4-(cytidine 5'-diphospho)-2-C-methyl-D-erythritol. 4-(Cytidine 5'-diphospho)-2-C-methyl-D-erythritol + ATP <=> 2-Phospho-4-(cytidine 5'-diphospho)-2-C-methyl-D-erythritol + ADP (R05634, EC 2.7.1.148). Catalysed by 4-diphosphocytidyl-2-C-methyl-D-erythritol kinase: ispE (FEM44_21035).
5) 2-Phospho-4-(cytidine 5'-diphospho)-2-C-methyl-D-erythritol => 2-C-Methyl-D-erythritol 2,4-cyclodiphosphate. 2-Phospho-4-(cytidine 5'-diphospho)-2-C-methyl-D-erythritol <=> 2-C-Methyl-D-erythritol 2,4-cyclodiphosphate + CMP (R05637, EC 4.6.1.12). Catalysed by 2-C-methyl-D-erythritol 2,4-cyclodiphosphate synthase: ispF (FEM44_03620).
6) 2-C-Methyl-D-erythritol 2,4-cyclodiphosphate => 1-Hydroxy-2-methyl-2-butenyl 4-diphosphate. 2-C-Methyl-D-erythritol 2,4-cyclodiphosphate + 2 Reduced ferredoxin <=> 1-Hydroxy-2-methyl-2-butenyl 4-diphosphate + H2O + 2 Oxidized ferredoxin (R08689, EC 1.17.7.1). Catalysed by (E)-4-hydroxy-3-methylbut-2-enyl-diphosphate synthase: ispG (FEM44_02565). Alternatively: 1-Hydroxy-2-methyl-2-butenyl 4-diphosphate + H2O + Oxidized flavodoxin <=> 2-C-Methyl-D-erythritol 2,4-cyclodiphosphate + Reduced flavodoxin (R10859, EC 1.17.7.3). Catalysed by (E)-4-hydroxy-3-methylbut-2-enyl-diphosphate synthase: ispG.
7) 1-Hydroxy-2-methyl-2-butenyl 4-diphosphate => Isopentenyl diphosphate. 1-Hydroxy-2-methyl-2-butenyl 4-diphosphate + 2 Reduced ferredoxin + 2 H+ <=> Isopentenyl diphosphate + 2 Oxidized ferredoxin + H2O (R05884, EC 1.17.7.4). Catalysed by 4-hydroxy-3-methylbut-2-en-1-yl diphosphate reductase: ispH (FEM44_14640).
8) Isopentenyl diphosphate <=> Dimethylallyl diphosphate (R01123, EC 5.3.3.2). Catalysed by isopentenyl-diphosphate Delta-isomerase: FEM44_04315.

## C10-C20 isoprenoid biosynthesis, bacteria (module M00364, complete in this genome)
1) Dimethylallyl diphosphate + Isopentenyl diphosphate => Geranyl diphosphate. Dimethylallyl diphosphate + Isopentenyl diphosphate <=> Diphosphate + Geranyl diphosphate (R01658, EC 2.5.1.1). Catalysed by farnesyl diphosphate synthase: ispA (FEM44_16645).
2) Geranyl diphosphate + Isopentenyl diphosphate => trans,trans-Farnesyl diphosphate. Geranyl diphosphate + Isopentenyl diphosphate <=> Diphosphate + trans,trans-Farnesyl diphosphate (R02003, EC 2.5.1.10). Catalysed by farnesyl diphosphate synthase: ispA.
3) trans,trans-Farnesyl diphosphate + Isopentenyl diphosphate => Geranylgeranyl diphosphate. Reaction R02061. No gene is listed for this step.

## Further reactions
Acetyl-CoA <=> Acetoacetyl-CoA. 2 Acetyl-CoA <=> CoA + Acetoacetyl-CoA (R00238, EC 2.3.1.9). Catalysed by acetyl-CoA C-acetyltransferase: FEM44_04155.
trans-Anhydromevalonate 5-phosphate => Isopentenyl phosphate. trans-Anhydromevalonate 5-phosphate <=> Isopentenyl phosphate + CO2 (R12895, EC 4.1.1.126). Catalysed by flavin prenyltransferase: FEM44_01735, FEM44_03585.
1-Hydroxy-2-methyl-2-butenyl 4-diphosphate => Dimethylallyl diphosphate. Dimethylallyl diphosphate + 2 Oxidized ferredoxin + H2O <=> 1-Hydroxy-2-methyl-2-butenyl 4-diphosphate + 2 Reduced ferredoxin + 2 H+ (R08210, EC 1.17.7.4). Catalysed by 4-hydroxy-3-methylbut-2-en-1-yl diphosphate reductase: ispH.
trans,trans-Farnesyl diphosphate => di-trans,poly-cis-Undecaprenyl diphosphate. trans,trans-Farnesyl diphosphate + 8 Isopentenyl diphosphate <=> di-trans,poly-cis-Undecaprenyl diphosphate + 8 Diphosphate (R06447, EC 2.5.1.31). Catalysed by undecaprenyl diphosphate synthase: ispU (FEM44_15350).
trans,trans-Farnesyl diphosphate => all-trans-Octaprenyl diphosphate. trans,trans-Farnesyl diphosphate + 5 Isopentenyl diphosphate <=> all-trans-Octaprenyl diphosphate + 5 Diphosphate (R09248, EC 2.5.1.90). Catalysed by octaprenyl-diphosphate synthase: ispB (FEM44_06960).

## Modules complete in this genome
C10-C20 isoprenoid biosynthesis, bacteria (M00364)
C5 isoprenoid biosynthesis, non-mevalonate pathway (M00096)
